Methylglyoxal degradation in Paracoccus jeotgali

Class: Secondary metabolite metabolism. Proteins placed by automatic annotation (unreviewed entries).

Sub-pathway: (R)-lactate from methylglyoxal
Step 2 of 2: hydroxyacylglutathione hydrolase (EC 3.1.2.6). Genes: gloB (CYR75_07065, A0A2K9MEN3)
  an S-(2-hydroxyacyl)glutathione + H2O = a 2-hydroxy carboxylate + glutathione + H(+) [RHEA:21864]
